EMBL GEMs Streptomyces jeddahensis G25 2015: Inorganic Ion Transport and Metabolism
Organism: Streptomyces jeddahensis G25 2015
31 reactions and 19 genes.
The model file names no subsystems; reactions are grouped by the subsystem or pathway that their identifiers have in BiGG, VMH, KEGG or MetaCyc, so a group may be only a fragment of its pathway.

- Arsenate + 2 Reduced glutathione -> Arsenite + Oxidized glutathione + H2O in the cytosol. Arsenate reductase (EC 1.20.4.1), encoded by WP_067272452.1.
- H+ [cytosol] + 2 Chloride [periplasm] -> 2 Chloride [cytosol] + H+ [periplasm]. Chloride transport out via proton antiport (2:1) (periplasm), no gene assigned.
- ATP [cytosol] + Co2+ [cytosol] + H2O [cytosol] -> ADP [cytosol] + H+ [cytosol] + Phosphate [cytosol] + Co2+ [periplasm]. Cobalt (Co+2) ABC transporter (periplasm), encoded by WP_078067290.1.
- Co2+ [cytosol] + H+ [periplasm] -> H+ [cytosol] + Co2+ [periplasm]. Cobalt (Co+2) transport out via proton antiport (periplasm), encoded by WP_067280039.1.
- 4 Cu+ + 4 H+ + O2 -> 4 Cu2+ + 2 H2O in the periplasm. Cuprous Oxidase (Cu+1) (EC 1.16.3), encoded by WP_067271002.1.
- Enterochelin + UDPglucose -> H+ + UDP + Enterobactin monoglycosylated in the cytosol. Glycosyl transferase, encoded by WP_067283664.1.
- UDPglucose + Enterobactin monoglycosylated -> H+ + UDP + Salmochelin-S4 in the cytosol. Glycosyl transferase, encoded by WP_067283664.1.
- Reduced FMN + Isethionic acid + O2 -> FMN + Glycolaldehyde + H+ + H2O + Sulfite in the cytosol. FMNH2-dependent monooxygenase (EC 1.14.14.5), encoded by WP_067281641.1.
- Reduced FMN + Methanesulfonate + O2 -> Formaldehyde + FMN + H+ + H2O + Sulfite in the cytosol. FMNH2-dependent monooxygenase (methanesulfonate) (EC 1.14.14.5), encoded by WP_067281641.1.
- Ethanesulfonate + Reduced FMN + O2 -> Acetaldehyde + FMN + H+ + H2O + Sulfite in the cytosol. FMNH2-dependent monooxygenase (ethanesulfonate), encoded by WP_067281641.1.
- Butanesulfonate + Reduced FMN + O2 -> Butanal + FMN + H+ + H2O + Sulfite in the cytosol. FMNH2-dependent monooxygenase (butanesulfonate) (EC 1.14.14.5), encoded by WP_067281641.1.
- Reduced FMN + O2 + Sulfoacetate -> FMN + Glyoxylate + H+ + H2O + Sulfite in the cytosol. FMNH2-dependent monooxygenase (sulfoacetate), encoded by WP_067281641.1.
- ATP [cytosol] + H2O [cytosol] + Fe2+ [periplasm] -> ADP [cytosol] + Fe2+ [cytosol] + H+ [cytosol] + Phosphate [cytosol]. Iron (II) transport via ABC system (periplasm), encoded by WP_067283594.1.
- Enterochelin [periplasm] + H+ [periplasm] -> H+ [cytosol] + Enterochelin [extracellular space]. Enterochelin transport (secretion periplasm), encoded by WP_067278125.1.
- 4 Fe2+ + 4 H+ + O2 -> 4 Fe3+ + 2 H2O in the periplasm. Ferroxidase (EC 1.16.3.1), encoded by WP_067271002.1.
- Mn2+ [cytosol] + H+ [periplasm] -> H+ [cytosol] + Mn2+ [periplasm]. Manganese (Mn+2) transport out via proton antiport (periplasm), encoded by WP_067280039.1.
- ATP [cytosol] + H2O [cytosol] + Molybdate [periplasm] -> ADP [cytosol] + H+ [cytosol] + Molybdate [cytosol] + Phosphate [cytosol]. Molybdate transport via ABC system (periplasm) (EC 3.6.3.29), no gene assigned.
- Sodium [cytosol] + 2 H+ [periplasm] -> 2 H+ [cytosol] + Sodium [periplasm]. Sodium proton antiporter (H:NA is 2) (periplasm), encoded by WP_067282829.1.
- Sodium [cytosol] + H+ [periplasm] -> H+ [cytosol] + Sodium [periplasm]. Sodium transport out via proton antiport (cytoplasm to periplasm), encoded by WP_067275968.1 or WP_067282526.1 or WP_078067533.1.
- Ammonium [periplasm] <-> Ammonium [cytosol]. Ammonia reversible transport (periplasm), spontaneous (no gene).
- O2 [periplasm] <-> O2 [cytosol]. O2 transport via diffusion (periplasm), spontaneous (no gene).
- H+ [periplasm] + Phosphate [periplasm] <-> H+ [cytosol] + Phosphate [cytosol]. Phosphate reversible transport via symport (periplasm), encoded by WP_067278135.1.
- H+ [periplasm] + Salmochelin-S4 [periplasm] -> H+ [cytosol] + Salmochelin-S4 [extracellular space]. Salmochelin S4 transport secretion periplasm, no gene assigned.
- H+ [periplasm] + Sulfate [periplasm] -> H+ [cytosol] + Sulfate [cytosol]. Sulfate transport in via proton symport (periplasm to cytoplasm), no gene assigned.
- Zinc [cytosol] + H+ [periplasm] -> H+ [cytosol] + Zinc [periplasm]. Zinc (Zn+2) transport out via proton antiport (periplasm), encoded by WP_067280039.1.
- Cadmium [cytosol] + H+ [periplasm] -> H+ [cytosol] + Cadmium [periplasm]. Cadmium (Cd+2) transport out via proton antiport (periplasm), encoded by WP_067280039.1.
- Cadmium [periplasm] -> Cadmium [cytosol]. Cadmium (+2) transport in via permease (no H+), no gene assigned.
- H+ [periplasm] + Potassium [periplasm] -> H+ [cytosol] + Potassium [cytosol]. Potassium transport in via proton symport (periplasm), encoded by WP_067270356.1 or WP_067274264.1.
- Potassium [cytosol] + H+ [periplasm] -> H+ [cytosol] + Potassium [periplasm]. Potassium transport out via proton antiport (periplasm), encoded by WP_067282526.1 or WP_067284003.1 or WP_078067533.1.
- Nickel [cytosol] + H+ [periplasm] -> H+ [cytosol] + Nickel [periplasm]. Nickle (Ni+2) transport out via proton antiport (periplasm), encoded by WP_067280039.1.
- ATP [cytosol] + H2O [cytosol] + Nickel [periplasm] -> ADP [cytosol] + H+ [cytosol] + Nickel [cytosol] + Phosphate [cytosol]. Nickel transport via ABC system (uptake, periplasm) (EC 3.6.3.24), encoded by WP_067276028.1 and WP_067276030.1 and WP_067276033.1.

Genes: WP_067272452.1, WP_067280039.1, WP_078067290.1, WP_067271002.1, WP_067283664.1, WP_067281641.1, WP_067283594.1, WP_067278125.1, WP_067270356.1, WP_067274264.1, WP_067282526.1, WP_067284003.1, WP_078067533.1, WP_067282829.1, WP_067275968.1, WP_067276028.1, WP_067276030.1, WP_067276033.1, WP_067278135.1